Photobacterium_phosphoreum_S20_bc16_testmultiplegenomes (TheMEMOLab/SalmonMicrobialGenomeAtlas_SMGA): Riboflavin metabolism
Organism: Photobacterium phosphoreum
9 reactions and 10 genes.
The model file names no subsystems; reactions are grouped by the subsystem or pathway that their identifiers have in BiGG, VMH, KEGG or MetaCyc, so a group may be only a fragment of its pathway.

1. GTP 7 8 8 9 dihydrolase diphosphate forming, EC 3.5.4.25
   3 H2O + GTP → 3 H+ + Diphosphate + Formate + 2 5 Diamino 6 hydroxy 4 5 phosphoribosylamino pyrimidine  (cytosol)
   Genes: Photobacterium_phosphoreum_S20_bc16__testmultiplegenomes.RAST.CDS.4025 or Photobacterium_phosphoreum_S20_bc16__testmultiplegenomes.RAST.CDS.66 or Photobacterium_phosphoreum_S20_bc16__testmultiplegenomes.RAST.CDS.4026 or Photobacterium_phosphoreum_S20_bc16__testmultiplegenomes.RAST.CDS.1138

2. 2 5 Diamino 6 hydroxy 4 5 phosphoribosylamino pyrimidine 2 aminohydrolase, EC 3.5.4.26
   H2O + H+ + 2 5 Diamino 6 hydroxy 4 5 phosphoribosylamino pyrimidine → Ammonium + 5-Amino-6-(5'-phosphoribosylamino)uracil  (cytosol)
   Genes: Photobacterium_phosphoreum_S20_bc16__testmultiplegenomes.RAST.CDS.1140 or Photobacterium_phosphoreum_S20_bc16__testmultiplegenomes.RAST.CDS.3993

3. 5 amino 6 5 phosphoribitylaminouracil NADP plus 1 oxidoreductase, EC 1.1.1.193
   NADP+ + 5-Amino-6-(5'-phosphoribitylamino)uracil ⇌ H+ + NADPH + 5-Amino-6-(5'-phosphoribosylamino)uracil  (cytosol)
   Genes: Photobacterium_phosphoreum_S20_bc16__testmultiplegenomes.RAST.CDS.1140

4. D ribulose 5 phosphate formate lyase L 3 4 dihydroxybutan 2 one 4 phosphate forming, EC 4.1.99.12
   D-Ribulose 5-phosphate → H+ + Formate + 3,4-dihydroxy-2-butanone 4-phosphate  (cytosol)
   Genes: Photobacterium_phosphoreum_S20_bc16__testmultiplegenomes.RAST.CDS.1138 or Photobacterium_phosphoreum_S20_bc16__testmultiplegenomes.RAST.CDS.4025

5. 5 amino 6 D ribitylaminouracil butanedionetransferase, EC 2.5.1.78
   4-(1-D-Ribitylamino)-5-aminouracil + 3,4-dihydroxy-2-butanone 4-phosphate → 2 H2O + H+ + Phosphate + 6,7-Dimethyl-8-(1-D-ribityl)lumazine  (cytosol)
   Genes: Photobacterium_phosphoreum_S20_bc16__testmultiplegenomes.RAST.CDS.1137

6. 6 7 Dimethyl 8 1 D ribityllumazine 6 7 dimethyl 8 1 D ribityllumazine 2 3 butanediyltransferase, EC 2.5.1.9
   H+ + 2 6,7-Dimethyl-8-(1-D-ribityl)lumazine → Riboflavin + 4-(1-D-Ribitylamino)-5-aminouracil  (cytosol)
   Genes: Photobacterium_phosphoreum_S20_bc16__testmultiplegenomes.RAST.CDS.574 or Photobacterium_phosphoreum_S20_bc16__testmultiplegenomes.RAST.CDS.1139

7. ATP riboflavin 5 phosphotransferase, EC 2.7.1.26
   ATP + Riboflavin ⇌ H+ + ADP + FMN  (cytosol)
   Genes: Photobacterium_phosphoreum_S20_bc16__testmultiplegenomes.RAST.CDS.1320

8. ATP FMN adenylyltransferase, EC 2.7.7.2
   ATP + FMN → Diphosphate + FAD  (cytosol)
   Genes: Photobacterium_phosphoreum_S20_bc16__testmultiplegenomes.RAST.CDS.1320

9. 2 5 diamino 6 ribitylamino 43H pyrimidinone 5 phosphate deaminase, EC 3.5.4.-
   H2O + H+ + 2,5-diamino-6-ribitylamino-4(3H)-pyrimidinone 5'-phosphate → Ammonium + 5-Amino-6-(5'-phosphoribitylamino)uracil  (cytosol)
   Genes: Photobacterium_phosphoreum_S20_bc16__testmultiplegenomes.RAST.CDS.1140 or Photobacterium_phosphoreum_S20_bc16__testmultiplegenomes.RAST.CDS.3993

Genes: Photobacterium_phosphoreum_S20_bc16__testmultiplegenomes.RAST.CDS.574, Photobacterium_phosphoreum_S20_bc16__testmultiplegenomes.RAST.CDS.1139, Photobacterium_phosphoreum_S20_bc16__testmultiplegenomes.RAST.CDS.1320, Photobacterium_phosphoreum_S20_bc16__testmultiplegenomes.RAST.CDS.4025, Photobacterium_phosphoreum_S20_bc16__testmultiplegenomes.RAST.CDS.66, Photobacterium_phosphoreum_S20_bc16__testmultiplegenomes.RAST.CDS.4026, Photobacterium_phosphoreum_S20_bc16__testmultiplegenomes.RAST.CDS.1138, Photobacterium_phosphoreum_S20_bc16__testmultiplegenomes.RAST.CDS.1140, Photobacterium_phosphoreum_S20_bc16__testmultiplegenomes.RAST.CDS.3993, Photobacterium_phosphoreum_S20_bc16__testmultiplegenomes.RAST.CDS.1137